Organism: Coffea canephora
Source: MapMan bin assignment (PLAZA 5.0)

Genes assigned to this bin (1):
- Cc01_g06730

MapMan bin: Cell cycle organisation > cytokinesis > endoplasmic reticulum (ER) reorganisation > regulatory E3 ubiquitin protein ligase (LUNAPARK)
Identifier: 13.4.5.3
Parent bin: Cell cycle organisation > cytokinesis > endoplasmic reticulum (ER) reorganisation
